One subsystem of Minicystis-rosea (paromita98/RECONSTRUCTION-OF-GENOME-SCALE-METABOLIC-MODEL), a genome-scale metabolic model of Minicystis rosea: 31 reactions and 2 genes.

- H2O + NAD → 2 H+ + AMP + Nicotinamide ribonucleotide in the cytosol. NAD+ phosphohydrolase (EC 3.6.1.22), encoded by NZ_CP016211_1_2247476_2246742.
- ATP + 2'-Deoxy-5-hydroxymethylcytidine-5'-diphosphate ⇌ ADP + 2'-Deoxy-5-hydroxymethylcytidine-5'-triphosphate in the cytosol. ATP:2'-deoxy-5-hydroxymethylcytidine-5'-diphosphate phosphotransferase (EC 2.7.4.6), no gene assigned.
- ATP + UDP ⇌ ADP + UTP in the cytosol. ATP:UDP phosphotransferase (EC 2.7.4.6), no gene assigned.
- H2O + UTP → 2 H+ + PPi + UMP in the cytosol. Uridine triphosphate pyrophosphohydrolase (EC 3.6.1.9, 3.6.1.19), no gene assigned.
- H2O + FAD → 2 H+ + AMP + FMN in the cytosol. FAD nucleotidohydrolase (EC 3.6.1.9, 3.6.1.19), no gene assigned.
- H2O + UDP-glucose → 2 H+ + UMP + Glucose-1-phosphate in the cytosol. UDP-glucose glucophosphohydrolase (EC 3.6.1.9, 3.6.1.19), no gene assigned.
- ATP + GDP ⇌ ADP + GTP in the cytosol. ATP:GDP phosphotransferase (EC 2.7.4.6), no gene assigned.
- ATP + NDP ⇌ ADP + NTP in the cytosol. ATP:nucleoside-diphosphate phosphotransferase (EC 2.7.4.6), no gene assigned.
- H2O + GTP → 2 H+ + PPi + GMP in the cytosol. GTP diphosphohydrolase (diphosphate-forming) (EC 3.6.1.9, 3.6.1.19), no gene assigned.
- H+ + ATP + GMP ⇌ ADP + GDP in the cytosol. ATP:GMP phosphotransferase (EC 2.7.4.8), no gene assigned.
- H2O + 3-phosphoadenylylsulfate → 2 H+ + Adenosine 3-5-bisphosphate + Sulfate in the cytosol. 3'-phosphoadenylyl-sulfate sulfohydrolase (EC 3.6.1.9, 3.6.1.19), no gene assigned.
- ATP + CDP ⇌ ADP + CTP in the cytosol. ATP:CDP phosphotransferase (EC 2.7.4.6), no gene assigned.
- ATP + IDP ⇌ ADP + ITP in the cytosol. ATP:IDP phosphotransferase (EC 2.7.4.6), no gene assigned.
- H2O + ITP → 2 H+ + PPi + IMP in the cytosol. Inosine 5'-triphosphate pyrophosphohydrolase (EC 3.6.1.9, 3.6.1.19), no gene assigned.
- Adenylosuccinate ⇌ AMP + Fumarate in the cytosol. N6-(1,2-dicarboxyethyl)AMP AMP-lyase (fumarate-forming) (EC 4.3.2.2), encoded by NZ_CP016211_1_10527891_10526605.
- SAICAR ⇌ H+ + Fumarate + AICAR in the cytosol. 1-(5'-Phosphoribosyl)-5-amino-4-(N-succinocarboxamide)-imidazole AMP-lyase (EC 4.3.2.2), encoded by NZ_CP016211_1_10527891_10526605.
- ATP + dADP ⇌ ADP + dATP in the cytosol. ATP:dADP phosphotransferase (EC 2.7.4.6), no gene assigned.
- ATP + dTDP ⇌ ADP + TTP in the cytosol. ATP:dTDP phosphotransferase (EC 2.7.4.6), no gene assigned.
- ATP + dCDP ⇌ ADP + dCTP in the cytosol. ATP:dCDP phosphotransferase (EC 2.7.4.6), no gene assigned.
- ATP + dUDP ⇌ ADP + dUTP in the cytosol. ATP:dUDP phosphotransferase (EC 2.7.4.6), no gene assigned.
- H2O + dUTP → 2 H+ + PPi + dUMP in the cytosol. dUTP nucleotidohydrolase (EC 3.6.1.9, 3.6.1.19), no gene assigned.
- H2O + XTP → 2 H+ + PPi + XMP in the cytosol. XTP pyrophosphohydrolase (EC 3.6.1.9, 3.6.1.19), no gene assigned.
- H2O + Deamido-NAD → 2 H+ + AMP + Nicotinate ribonucleotide in the cytosol. Deamino-NAD+ nucleotidohydrolase (EC 3.6.1.22), encoded by NZ_CP016211_1_2247476_2246742.
- H2O + Dephospho-CoA → 2 H+ + AMP + Phosphopantetheine in the cytosol. Dephospho-CoA nucleotidohydrolase (EC 3.6.1.9, 3.6.1.19), no gene assigned.
- ATP + dIDP ⇌ ADP + dITP in the cytosol. ATP:dIDP phosphotransferase (EC 2.7.4.6), no gene assigned.
- H2O + dITP → 2 H+ + PPi + dIMP in the cytosol. 2'-Deoxyinosine-5'-triphosphate pyrophosphohydrolase (EC 3.6.1.9, 3.6.1.19), no gene assigned.
- H2O + Dinucleotide → 2 Mononucleotide in the cytosol. Dinucleotide nucleotidohydrolase (EC 3.6.1.9, 3.6.1.19), no gene assigned.
- H2O + 6-Thioinosine-5'-triphosphate → H+ + PPi + 6-Thioinosine 5'-monophosphate in the cytosol. inosine triphosphate pyrophosphatase (EC 3.6.1.9, 3.6.1.19), no gene assigned.
- H2O + dGTP → 2 H+ + PPi + dGMP in the cytosol. 2'-Deoxyguanosine 5'-triphosphate diphosphohydrolase (EC 3.6.1.9, 3.6.1.19), no gene assigned.
- H+ + ATP + dGMP ⇌ ADP + dGDP in the cytosol. ATP:(d)GMP phosphotransferase (EC 2.7.4.8), no gene assigned.
- ATP + dGDP ⇌ ADP + dGTP in the cytosol. ATP:dGDP phosphotransferase (EC 2.7.4.6), no gene assigned.

Genes: NZ_CP016211_1_2247476_2246742, NZ_CP016211_1_10527891_10526605

Subsystem: dZTP biosynthesis